Cell wall > hemicellulose > xylan
Arabidopsis thaliana, MapMan bin assignment (Mercator4 X4, Ensembl Plants 39)

Identifier: 21.2.2
Parent bin: Cell wall > hemicellulose
Child terms with annotated genes: Cell wall > hemicellulose > xylan > synthesis (18); Cell wall > hemicellulose > xylan > modification and degradation (8)

Cell wall > hemicellulose > xylan > synthesis (18):
- F8H (glucuronoxylan glucuronosyltransferase, putative)
- FRA8 (Exostosin family protein)
- GATL10 (galacturonosyltransferase-like 10)
- GATL2 (galacturonosyltransferase-like 2)
- GATL4 (galacturonosyltransferase-like 4)
- GATL5 (galacturonosyltransferase 5)
- GATL6 (galacturonosyltransferase 6)
- GUT1 (Exostosin family protein)
- IRX14 (Nucleotide-diphospho-sugar transferases superfamily protein)
- IRX14-L (Nucleotide-diphospho-sugar transferases superfamily protein)
- IRX9 (Nucleotide-diphospho-sugar transferases superfamily protein)
- IRX9-L (Nucleotide-diphospho-sugar transferases superfamily protein)
- LGT8 (glucosyl transferase family 8)
- LGT9 (Nucleotide-diphospho-sugar transferases superfamily protein)
- PGSIP1 (plant glycogenin-like starch initiation protein 1)
- PGSIP3 (plant glycogenin-like starch initiation protein 3)
- PGSIP4 (plant glycogenin-like starch initiation protein 4)
- PGSIP5 (plant glycogenin-like starch initiation protein 5)

Cell wall > hemicellulose > xylan > modification and degradation (8):
- AT1G10050 (glycosyl hydrolase family 10 protein / carbohydrate-binding domain-containing protein)
- AT1G71690 (glucuronoxylan 4-O-methyltransferase-like protein (DUF579))
- AT4G08160 (glycosyl hydrolase family 10 protein / carbohydrate-binding domain-containing protein)
- GXM2 (glucuronoxylan 4-O-methyltransferase-like protein (DUF579))
- GXMT1 (glucuronoxylan 4-O-methyltransferase-like protein (DUF579))
- RXF12 (glycosyl hydrolase family 10 protein / carbohydrate-binding domain-containing protein)
- TBL28 (TRICHOME BIREFRINGENCE-LIKE 28)
- TBL30 (trichome birefringence-like protein (DUF828))
